# phenytoin pharmacodynamics pathway

Organism: Sus scrofa
Source: Rat Genome Database Pathway Ontology annotations
Evidence codes: ISO sequence orthology

The pathway of phenytoin-target interaction and of the biochemical or physiological responses to drug. The drug is used as an anti-seizure medication and also for certain heart arrhythmias. Genetic variations can cause differences in the response of the organism to the drug.

Genes annotated directly: ISO from SMPDB (76):
ATP1B4 DNAJB11 KCNJ4 PDIA6 SNTB2 ATP1A3 SLC8A1 TNNT2 CYP2C49 PLCB1 CACNA2D2 TNNI1 CACNA1H PLN ABCC8 CHRM2 SDF2L1 SNTA1 KCNJ5 TNNI2 MYLK ERP29 CYP1A2 PPIB KCND3
HYOU1 TNNC1 KCNIP2 HCN4 SNTB1 TNNT1 SCN5A AGTR1 FXYD2 ADRB1 KCNE1 PRKAR1A KCNJ3 PRKACA KCNJ2 TPM1 PDIA4 ITPR1 ATP1A4 CALM1 NQO1 CYP2E1 HSP90B1 DLG1 TNNT3
KCNE2 PDIA2 ATP2A2 ATP1B1 ABCC9 CACNA1G TPM2 ATP1A2 KCNQ1 KCNK1 TNNC2 KCNH2 EPHX1 CACNA1C COMT KCNA5 RYR2 KCNJ8 ATP1B3 HSPA5 ATP1B2 KCNJ11 CACNB1 ALG10 TNNI3
ATP1A1

Identifier: PW:0002335
Parent terms: is a phenytoin drug pathway
